A KEGG organism pathway
Organism: Antarcticibacterium flavum (Prokaryotes > Bacteria > Bacteroidota > Antarcticibacterium)
Derived from the reference map by orthology, which does not show that the pathway is active here.

Reaction sequence 1
1) D-Ribulose 5-phosphate <=> D-Arabinose 5-phosphate. D-Arabinose 5-phosphate <=> D-Ribulose 5-phosphate (R01530, EC 5.3.1.13). Catalysed by arabinose-5-phosphate isomerase: FHG64_15055.
2) D-Arabinose 5-phosphate => 3-Deoxy-D-manno-octulosonate 8-phosphate. 3-Deoxy-D-manno-octulosonate 8-phosphate + Orthophosphate <=> Phosphoenolpyruvate + D-Arabinose 5-phosphate + H2O (R03254, EC 2.5.1.55). Catalysed by 2-dehydro-3-deoxyphosphooctonate aldolase (KDO 8-P synthase): FHG64_15235.
3) 3-Deoxy-D-manno-octulosonate 8-phosphate => 3-Deoxy-D-manno-octulosonate. 3-Deoxy-D-manno-octulosonate 8-phosphate + H2O <=> 3-Deoxy-D-manno-octulosonate + Orthophosphate (R03350, EC 3.1.3.45). Catalysed by 3-deoxy-D-manno-octulosonate 8-phosphate phosphatase (KDO 8-P phosphatase): FHG64_01965.
4) 3-Deoxy-D-manno-octulosonate => CMP-3-deoxy-D-manno-octulosonate. CTP + 3-Deoxy-D-manno-octulosonate <=> Diphosphate + CMP-3-deoxy-D-manno-octulosonate (R03351, EC 2.7.7.38). Catalysed by 3-deoxy-manno-octulosonate cytidylyltransferase (CMP-KDO synthetase): kdsB (FHG64_02025).

Reaction sequence 2
1) D-Glucose 1-phosphate => dTDP-glucose. dTTP + D-Glucose 1-phosphate <=> Diphosphate + dTDP-glucose (R02328, EC 2.7.7.24). Catalysed by glucose-1-phosphate thymidylyltransferase: rfbA (FHG64_04080), FHG64_09300.
2) dTDP-glucose => dTDP-4-oxo-6-deoxy-D-glucose. dTDP-glucose <=> dTDP-4-oxo-6-deoxy-D-glucose + H2O (R06513, EC 4.2.1.46). Catalysed by dTDP-glucose 4,6-dehydratase: rfbB (FHG64_04100), FHG64_09435.
3) dTDP-4-oxo-6-deoxy-D-glucose <=> dTDP-4-dehydro-beta-L-rhamnose (R06514, EC 5.1.3.13). Catalysed by dTDP-4-dehydrorhamnose 3,5-epimerase: rfbC (FHG64_09445).
4) dTDP-4-dehydro-beta-L-rhamnose => dTDP-L-rhamnose. dTDP-L-rhamnose + NADP+ <=> dTDP-4-dehydro-beta-L-rhamnose + NADPH + H+ (R02777, EC 1.1.1.133). Catalysed by dTDP-4-dehydrorhamnose reductase: rfbD (FHG64_09440).

Reaction sequence 3
1) UDP-N-acetyl-alpha-D-glucosamine => UDP-N-acetyl-2-amino-2-deoxy-D-glucuronate. UDP-N-acetyl-alpha-D-glucosamine + 2 NAD+ + H2O <=> UDP-N-acetyl-2-amino-2-deoxy-D-glucuronate + 2 NADH + 2 H+ (R00421, EC 1.1.1.136). Catalysed by UDP-N-acetyl-D-glucosamine/UDP-N-acetyl-D-galactosamine dehydrogenase: FHG64_04055.
2) UDP-N-acetyl-2-amino-2-deoxy-D-glucuronate <=> UDP-N-acetyl-D-galactosaminuronic acid (R08706, EC 5.1.3.45). Catalysed by UDP-N-acetylglucosamine/UDP-N-acetyl-alpha-D-glucosaminouronate 4-epimerase: FHG64_04060.
3) From the substrate of step 1: UDP-N-acetyl-alpha-D-glucosamine <=> UDP-N-acetyl-D-galactosamine (R00418, EC 5.1.3.7). Catalysed by UDP-N-acetylglucosamine/UDP-N-acetyl-alpha-D-glucosaminouronate 4-epimerase: FHG64_04060.
4) UDP-N-acetyl-D-galactosamine => UDP-N-acetyl-D-galactosaminuronic acid. UDP-N-acetyl-D-galactosamine + 2 NAD+ + H2O <=> UDP-N-acetyl-D-galactosaminuronic acid + 2 NADH + 2 H+ (R06894, EC 1.1.1.-). Catalysed by UDP-N-acetyl-D-glucosamine/UDP-N-acetyl-D-galactosamine dehydrogenase: FHG64_04055.

Reaction sequence 4
1) GDP-mannose => GDP-4-dehydro-6-deoxy-D-mannose. GDP-mannose <=> GDP-4-dehydro-6-deoxy-D-mannose + H2O (R00888, EC 4.2.1.47). Catalysed by GDPmannose 4,6-dehydratase: gmd (FHG64_00410), gmd (FHG64_07750).
2) GDP-4-dehydro-6-deoxy-D-mannose => GDP-L-fucose. GDP-L-fucose + NADP+ <=> GDP-4-dehydro-6-deoxy-D-mannose + NADPH + H+ (R05692, EC 1.1.1.271). Catalysed by GDP-L-fucose synthase: FHG64_00415, FHG64_07735.

Further reactions
  UDP-glucose => UDP-glucuronate. UDP-glucose + H2O + 2 NAD+ <=> UDP-glucuronate + 2 NADH + 2 H+ (R00286, EC 1.1.1.22). Catalysed by UDPglucose 6-dehydrogenase: FHG64_04050.
  UDP-2-acetamido-2-deoxy-alpha-D-ribo-hex-3-uluronate => UDP-2-acetamido-3-amino-2,3-dideoxy-alpha-D-glucuronate. UDP-2-acetamido-2-deoxy-alpha-D-ribo-hex-3-uluronate + L-Glutamate <=> UDP-2-acetamido-3-amino-2,3-dideoxy-alpha-D-glucuronate + 2-Oxoglutarate (R10141, EC 2.6.1.98). Catalysed by UDP-2-acetamido-2-deoxy-ribo-hexuluronate aminotransferase: FHG64_05910.
  UDP-N-acetyl-alpha-D-glucosamine <=> UDP-N-acetyl-D-mannosamine (R00420, EC 5.1.3.14). Catalysed by UDP-N-acetylglucosamine 2-epimerase (non-hydrolysing): FHG64_14870.
  D-Mannose 1-phosphate <=> GDP-mannose. GTP + D-Mannose 1-phosphate <=> Diphosphate + GDP-mannose (R00885, EC 2.7.7.13). Catalysed by mannose-1-phosphate guanylyltransferase: FHG64_07310.

The pathway described above: O-Antigen nucleotide sugar biosynthesis - Antarcticibacterium flavum
KEGG pathway afla00541
Class: Metabolism > Glycan biosynthesis and metabolism

Modules complete in this genome
  CMP-KDO biosynthesis, ribulose-5P => CMP-KDO (M00063)
  dTDP-L-Rha biosynthesis, Glc-1P => dTDP-L-Rha (M00793)
  GDP-L-Fuc biosynthesis, GDP-Man => GDP-L-Fuc (M01016)
  UDP-GalNAcA biosynthesis, UDP-GlcNAc => UDP-GalNAcA (M01036)
